Arginine biosynthesis - Planococcus rifietoensis
KEGG pathway prt00220
Organism: Planococcus rifietoensis (Prokaryotes > Bacteria > Bacilli > Planococcus)
The steps and any description are KEGG's general ones. This genome's genes are matched to them by orthology.
Class: Metabolism > Amino acid metabolism

[Arginine biosynthesis, ornithine => arginine (module M00844, complete in this genome)]
(1) Carbamoyl phosphate + L-Ornithine => L-Citrulline. Carbamoyl phosphate + L-Ornithine <=> Orthophosphate + L-Citrulline (R01398, EC 2.1.3.3). Catalysed by ornithine carbamoyltransferase: AUC31_10015.
(2) L-Citrulline + L-Aspartate => N-(L-Arginino)succinate. ATP + L-Citrulline + L-Aspartate <=> AMP + Diphosphate + N-(L-Arginino)succinate (R01954, EC 6.3.4.5). Catalysed by argininosuccinate synthase: AUC31_01610.
(3) N-(L-Arginino)succinate => L-Arginine + Fumarate. N-(L-Arginino)succinate <=> Fumarate + L-Arginine (R01086, EC 4.3.2.1). Catalysed by argininosuccinate lyase: AUC31_01605.

[Ornithine-ammonia cycle (module M00978, partly present)]
(1) Ammonia => L-Glutamine. ATP + L-Glutamate + Ammonia <=> ADP + Orthophosphate + L-Glutamine (R00253, EC 6.3.1.2). Catalysed by glutamine synthetase: AUC31_00385.
(2) L-Glutamine => Carbamoyl phosphate. 2 ATP + L-Glutamine + HCO3- + H2O <=> 2 ADP + Orthophosphate + L-Glutamate + Carbamoyl phosphate (R00575, EC 6.3.5.5). Catalysed by carbamoyl-phosphate synthase large subunit: AUC31_10010, AUC31_17090; carbamoyl-phosphate synthase small subunit: AUC31_10005, AUC31_17085.
(3) Carbamoyl phosphate => L-Citrulline. Reaction R01398 (AUC31_10015), as in step 1 of module M00844.
(4) L-Citrulline => N-(L-Arginino)succinate. Reaction R01954 (AUC31_01610), as in step 2 of module M00844.
(5) N-(L-Arginino)succinate => L-Arginine. Reaction R01086 (AUC31_01605), as in step 3 of module M00844.
(6) L-Arginine => CO2 + Ammonia. Reaction R13308. No gene is listed for this step.

[Further reactions]
L-Arginine => L-Ornithine + Urea. L-Arginine + H2O <=> L-Ornithine + Urea (R00551, EC 3.5.3.1). Catalysed by arginase: AUC31_09395.
L-Glutamate <=> Ammonia. L-Glutamate + NAD+ + H2O <=> 2-Oxoglutarate + Ammonia + NADH + H+ (R00243, EC 1.4.1.2, 1.4.1.3). Catalysed by glutamate dehydrogenase: AUC31_04065, AUC31_05815; glutamate dehydrogenase (NAD(P)+): AUC31_08475.
L-Glutamate <=> Ammonia. L-Glutamate + NADP+ + H2O <=> 2-Oxoglutarate + Ammonia + NADPH + H+ (R00248, EC 1.4.1.3). Catalysed by glutamate dehydrogenase (NAD(P)+): AUC31_08475.
L-Arginine <=> L-Citrulline. 2 L-Arginine + 3 Reduced flavodoxin + 4 Oxygen <=> 2 L-Citrulline + 2 Nitric oxide + 3 Oxidized flavodoxin + 4 H2O (R11711, EC 1.14.14.47). Catalysed by nitric-oxide synthase, bacterial: AUC31_13130.
L-Glutamine => Ammonia. L-Glutamine + H2O <=> L-Glutamate + Ammonia (R00256, EC 3.5.1.2, 6.3.5.5). Catalysed by glutaminase: AUC31_13370; carbamoyl-phosphate synthase large subunit: AUC31_10010, AUC31_17090; carbamoyl-phosphate synthase small subunit: AUC31_10005, AUC31_17085; phosphoribosylformylglycinamidine synthase subunit PurQ / glutaminase: AUC31_05445.
2-Oxoglutarate => L-Glutamate. L-Aspartate + 2-Oxoglutarate <=> Oxaloacetate + L-Glutamate (R00355, EC 2.6.1.1). Catalysed by aspartate aminotransferase: AUC31_00805.

[Modules complete in this genome]
Arginine biosynthesis, ornithine => arginine (M00844)
